EMBL GEMs Aquimarina muelleri DSM 19832: Valine, leucine and isoleucine degradation
Organism: Aquimarina muelleri DSM 19832
5 reactions and 3 genes.
The model file names no subsystems; reactions are grouped by the subsystem or pathway that their identifiers have in BiGG, VMH, KEGG or MetaCyc, so a group may be only a fragment of its pathway.

- H2O + 2-Methylprop-2-enoyl-CoA -> (S)-3-Hydroxyisobutyryl-CoA in the cytosol. 3-hydroxyacyl-CoA dehydratase (3-hydroxyisobutyryl-CoA) (mitochondria) (EC 4.2.1.17), no gene assigned.
- H2O + Trans-2-Methylbut-2-enoyl-CoA <-> (S)-3-Hydroxy-2-methylbutyryl-CoA in the cytosol. 2 Methylprop 2 enoyl CoA  2 Methylbut 2 enoyl CoA (EC 4.2.1.17), encoded by WP_027412333.1.
- NAD+ + (S)-3-Hydroxy-2-methylbutyryl-CoA <-> H+ + NADH + 2-Methyl-3-acetoacetyl-CoA in the cytosol. 3 hydroxyacyl CoA dehydrogenase  2 Methylacetoacetyl CoA (EC 1.1.1.35), encoded by WP_027411754.1.
- CoA + 2-Methyl-3-acetoacetyl-CoA -> Acetyl-CoA + Propanoyl-CoA in the cytosol. 2-Methylacetyl-CoA thiolase (EC 2.3.1.9), encoded by WP_027411756.1.
- (S)-3-Methyl-2-oxopentanoate + CoA + NAD+ -> CO2 + NADH + 2-Methylbutanoyl-CoA in the cytosol. 2-oxoisovalerate dehydrogenase (acylating; 3-methyl-2-oxopentanoate) (EC 1.2.1.25), no gene assigned.

Genes: WP_027412333.1, WP_027411754.1, WP_027411756.1